Fatty Acid Degradation in Marinovum algicola DG 898
Subsystem of EMBL GEMs Marinovum algicola DG 898, a genome-scale metabolic model of Marinovum algicola DG 898. It holds 3 reactions and 6 genes.
The model file names no subsystems; reactions are grouped by the subsystem or pathway that their identifiers have in BiGG, VMH, KEGG or MetaCyc, so a group may be only a fragment of its pathway.

reaction | equation | compartment | EC | gene rule | PMID
ACOAD1: Acyl-CoA dehydrogenase (butanoyl-CoA) | Crotonoyl-CoA + H+ + Nicotinamide adenine dinucleotide - reduced => Butanoyl-CoA + Nicotinamide adenine dinucleotide | cytosol | 1.3.99.2 | WP_043753598.1 or WP_048531955.1 | -
ACOAD2: Acyl-CoA dehydrogenase (hexanoyl-CoA) | H+ + Trans-Hex-2-enoyl-CoA + Nicotinamide adenine dinucleotide - reduced => Hexanoyl-CoA (n-C6:0CoA) + Nicotinamide adenine dinucleotide | cytosol | 1.3.1.44 | WP_043753598.1 or WP_048529315.1 or WP_048531955.1 | -
FACOAL140: Fatty acid  CoA ligase  tetradecanoate | ATP + Coenzyme A + Tetradecanoate (n-C14:0) => AMP + Diphosphate + Tetradecanoyl-CoA (n-C14:0CoA) | cytosol | - | WP_048529125.1 or BMW90_RS21195 [WP_048532526_1] or WP_048533641.1 | -

Genes: WP_043753598.1, WP_048531955.1, WP_048529315.1, WP_048529125.1, BMW90_RS21195, WP_048533641.1